Aminoacyl-tRNA synthetases in Lichenicola cladoniae PAMC 26569

Genome GCF_013201075.1 (Alphaproteobacteria); 22 of 26 orthologous groups present.

- AlaS, Alanyl-tRNA synthetase (COG0013; EC 6.1.1.7): HN018_RS07925 (WP_171835045.1, 884 aa)
  tRNA(Ala) + L-alanine + ATP = L-alanyl-tRNA(Ala) + AMP + diphosphate
- ArgS, Arginyl-tRNA synthetase (COG0018; EC 6.1.1.19): HN018_RS10145 (WP_171834132.1, 601 aa)
  tRNA(Arg) + L-arginine + ATP = L-arginyl-tRNA(Arg) + AMP + diphosphate
- AspS, Aspartyl-tRNA synthetase (COG0173; EC 6.1.1.12): HN018_RS17535 (WP_171832876.1, 613 aa)
  tRNA(Asp) + L-aspartate + ATP = L-aspartyl-tRNA(Asp) + AMP + diphosphate
- CysS, Cysteinyl-tRNA synthetase (COG0215; EC 6.1.1.16): HN018_RS13490 (WP_171836723.1, 450 aa)
  tRNA(Cys) + L-cysteine + ATP = L-cysteinyl-tRNA(Cys) + AMP + diphosphate
- GatA, Asp-tRNAAsn/Glu-tRNAGln amidotransferase A subunit or related amidase (COG0154; EC 6.3.5.7): HN018_RS03475 (WP_239479245.1, 355 aa), HN018_RS05645 (WP_171834588.1, 401 aa), HN018_RS07490 (WP_171834899.1, 468 aa), HN018_RS10905 (WP_171835425.1, 493 aa), HN018_RS15165 (WP_171833268.1, 522 aa), HN018_RS27545 (WP_239479481.1, 128 aa)
  L-glutamyl-tRNA(Gln) + L-glutamine + ATP + H2O = L-glutaminyl-tRNA(Gln) + L-glutamate + ADP + phosphate + H(+)
- GatB, Asp-tRNAAsn/Glu-tRNAGln amidotransferase B subunit (COG0064): HN018_RS10900 (WP_171835424.1, 484 aa)
- GatC, Asp-tRNAAsn/Glu-tRNAGln amidotransferase C subunit (COG0721): HN018_RS10910 (WP_171835426.1, 95 aa)
- GlyS, Glycyl-tRNA synthetase beta subunit (COG0751; EC 6.1.1.14): HN018_RS07835 (WP_171835061.1, 686 aa)
  tRNA(Gly) + glycine + ATP = glycyl-tRNA(Gly) + AMP + diphosphate
- GlyQ, Glycyl-tRNA synthetase alpha subunit (COG0752; EC 6.1.1.14): HN018_RS07840 (WP_171835060.1, 303 aa)
  tRNA(Gly) + glycine + ATP = glycyl-tRNA(Gly) + AMP + diphosphate
- HisS, Histidyl-tRNA synthetase (COG0124; EC 6.1.1.21): HN018_RS06615 (WP_171834741.1, 416 aa)
  tRNA(His) + L-histidine + ATP = L-histidyl-tRNA(His) + AMP + diphosphate + H(+)
- IleS, Isoleucyl-tRNA synthetase (COG0060; EC 6.1.1.5): HN018_RS17290 (WP_171833486.1, 977 aa)
  tRNA(Ile) + L-isoleucine + ATP = L-isoleucyl-tRNA(Ile) + AMP + diphosphate
- LeuS, Leucyl-tRNA synthetase (COG0495; EC 6.1.1.4): HN018_RS20660 (WP_171837038.1, 877 aa)
  tRNA(Leu) + L-leucine + ATP = L-leucyl-tRNA(Leu) + AMP + diphosphate
- LysS, Lysyl-tRNA synthetase (class I) (COG1384; EC 6.1.1.6): HN018_RS12135 (WP_171835636.1, 545 aa)
  tRNA(Lys) + L-lysine + ATP = L-lysyl-tRNA(Lys) + AMP + diphosphate
- MetG, Methionyl-tRNA synthetase (COG0143; EC 6.1.1.10): HN018_RS10690 (WP_171835389.1, 515 aa)
  tRNA(Met) + L-methionine + ATP = L-methionyl-tRNA(Met) + AMP + diphosphate
- PheS, Phenylalanyl-tRNA synthetase alpha subunit (COG0016; EC 6.1.1.20): HN018_RS15505 (WP_171833210.1, 362 aa)
  tRNA(Phe) + L-phenylalanine + ATP = L-phenylalanyl-tRNA(Phe) + AMP + diphosphate + H(+)
- PheT, Phenylalanyl-tRNA synthetase beta subunit (COG0072; EC 6.1.1.20): HN018_RS15500 (WP_171833211.1, 827 aa)
  tRNA(Phe) + L-phenylalanine + ATP = L-phenylalanyl-tRNA(Phe) + AMP + diphosphate + H(+)
- ProS, Prolyl-tRNA synthetase (COG0442; EC 6.1.1.15): HN018_RS11090 (WP_171835457.1, 444 aa)
  tRNA(Pro) + L-proline + ATP = L-prolyl-tRNA(Pro) + AMP + diphosphate
- SerS, Seryl-tRNA synthetase (COG0172; EC 6.1.1.11): HN018_RS00645 (WP_171832716.1, 303 aa), HN018_RS10180 (WP_171833964.1, 423 aa)
  (1) tRNA(Ser) + L-serine + ATP = L-seryl-tRNA(Ser) + AMP + diphosphate + H(+). (2) tRNA(Sec) + L-serine + ATP = L-seryl-tRNA(Sec) + AMP + diphosphate + H(+)
- TrpS, Tryptophanyl-tRNA synthetase (COG0180; EC 6.1.1.2): HN018_RS17680 (WP_171835237.1, 331 aa)
  tRNA(Trp) + L-tryptophan + ATP = L-tryptophyl-tRNA(Trp) + AMP + diphosphate + H(+)
- TyrS, Tyrosyl-tRNA synthetase (COG0162; EC 6.1.1.1): HN018_RS16250 (WP_171833086.1, 415 aa)
  tRNA(Tyr) + L-tyrosine + ATP = L-tyrosyl-tRNA(Tyr) + AMP + diphosphate + H(+)
- ThrS, Threonyl-tRNA synthetase (COG0441; EC 6.1.1.3): HN018_RS07795 (WP_171835069.1, 653 aa)
  tRNA(Thr) + L-threonine + ATP = L-threonyl-tRNA(Thr) + AMP + diphosphate + H(+)
- ValS, Valyl-tRNA synthetase (COG0525; EC 6.1.1.9): HN018_RS07535 (WP_171834906.1, 901 aa)
  tRNA(Val) + L-valine + ATP = L-valyl-tRNA(Val) + AMP + diphosphate
Not found in this genome: AsnS (COG0017), GRS1 (COG0423), LysU (COG1190), SepRS (COG2024)
